F1LZK3
Organism: Rattus norvegicus (translated from human by orthology)
Identifier: F1LZK3

Regulation collected from pathway and interaction resources:
1. Binding partners, no direction known: F1LZK3 [DIP, HINT, IntAct; PMID 20462490, 18400753, 18768467, 24157440, 9990143]